A KEGG organism pathway
Organism: Ferrigenium kumadai (Prokaryotes > Bacteria > Betaproteobacteria > Ferrigenium)
Projected from a reference pathway through KEGG orthologs, so not all of it need apply to this organism.

Reactions:
  Cyclohexane-1-carboxylate => trans-4-Hydroxycyclohexanecarboxylate. Cyclohexane-1-carboxylate + 2 Reduced ferredoxin + Oxygen + 2 H+ <=> trans-4-Hydroxycyclohexanecarboxylate + 2 Oxidized ferredoxin + H2O (R13327, EC 1.14.15.40). Catalysed by 3-phenylpropionate/trans-cinnamate dioxygenase ferredoxin reductase component: FGKAn22_16600; ferredoxin, 2Fe-2S: fdx (FGKAn22_06860).
  2-Hydroxymuconate <=> gamma-Oxalocrotonate (R03966, EC 5.3.2.6). Catalysed by 4-oxalocrotonate tautomerase: FGKAn22_00810.
  3-Oxoadipyl-CoA => Succinyl-CoA + Acetyl-CoA. Succinyl-CoA + Acetyl-CoA <=> CoA + 3-Oxoadipyl-CoA (R00829, EC 2.3.1.16). Catalysed by acetyl-CoA acyltransferase: fadA (FGKAn22_08190).
  3-Hydroxypimeloyl-CoA => 3-Oxopimeloyl-CoA. 3-Hydroxypimeloyl-CoA + NAD+ <=> 3-Oxopimeloyl-CoA + NADH + H+ (R05305, EC 1.1.1.35). Catalysed by 3-hydroxyacyl-CoA dehydrogenase: fadB (FGKAn22_08170).
  3-Oxopimeloyl-CoA => Glutaryl-CoA. 3-Oxopimeloyl-CoA + CoA <=> Glutaryl-CoA + Acetyl-CoA (R05586, EC 2.3.1.16). Catalysed by acetyl-CoA acyltransferase: fadA.
  Acetoacetyl-CoA => Acetyl-CoA. 2 Acetyl-CoA <=> CoA + Acetoacetyl-CoA (R00238, EC 2.3.1.16). Catalysed by acetyl-CoA acyltransferase: fadA.

Compounds on the reference map, across all species:
Pyruvate; Acetyl-CoA; Oxaloacetate; Acetaldehyde; Catechol; Succinyl-CoA; Phenol; 4-Hydroxybenzoate; Benzoate; 2,3-Dihydroxybenzoate; 3,4-Dihydroxybenzoate; Acetoacetyl-CoA; Benzoyl-CoA; Glutaryl-CoA; Hydroquinone; 3-Hydroxybenzoate; 2-Hydroxy-2,4-pentadienoate; 2,5-Dihydroxybenzoate; 2-Hydroxymuconate semialdehyde; 3-Oxoadipate; Crotonoyl-CoA; Pimeloyl-CoA; (S)-3-Hydroxybutanoyl-CoA; 3-Carboxy-cis,cis-muconate; 2-Carboxy-2,5-dihydro-5-oxofuran-2-acetate; Benzene; Resorcinol; 2-Maleylacetate; 3-Oxoadipyl-CoA; Glutaconyl-1-CoA; cis,cis-Muconate; 2-Hydroxymuconate; 4-Methoxybenzoate; Benzene-1,2,4-triol; 4-Hydroxybenzoyl-CoA; gamma-Oxalocrotonate; 2-Oxo-2,3-dihydrofuran-5-acetate; 4-Hydroxy-2-oxopentanoate; 2-Pyrone-4,6-dicarboxylate; 3-Hydroxy-cis,cis-muconate; 4-Oxocyclohexanecarboxylate; cis-1,2-Dihydrobenzene-1,2-diol; 4-Carboxy-4-hydroxy-2-oxoadipate; (1E,3E)-4-Hydroxybuta-1,3-diene-1,2,4-tricarboxylate; trans-4-Hydroxycyclohexanecarboxylate; (1E)-4-Oxobut-1-ene-1,2,4-tricarboxylate; 3-Carboxy-2-hydroxymuconate semialdehyde; 4-Carboxy-2-hydroxymuconate semialdehyde; 3-Carboxy-2,5-dihydro-5-oxofuran-2-acetate; 2-Hydroxy-2-hydropyrone-4,6-dicarboxylate; Parapyruvate; 4-Methylene-2-oxoglutarate; (1R,6S)-1,6-Dihydroxycyclohexa-2,4-diene-1-carboxylate; Cyclohexa-1,5-diene-1-carbonyl-CoA; 2-Aminobenzenesulfonate; 3-Sulfocatechol; 3-Hydroxypimeloyl-CoA; 3-Oxopimeloyl-CoA; 6-Carboxyhex-2-enoyl-CoA; 6-Hydroxycyclohex-1-ene-1-carbonyl-CoA; Cyclohexa-2,5-diene-1-carbonyl-CoA; Cyclohexa-1,4-diene-1-carbonyl-CoA; Cyclohex-1-ene-1-carbonyl-CoA; 2-Hydroxycyclohexane-1-carbonyl-CoA; 2-Oxocyclohexane-1-carbonyl-CoA; 6-Oxocyclohex-1-ene-1-carbonyl-CoA; Cyclohexane-1-carboxylate; Cyclohexane-1-carbonyl-CoA; 5-Carboxy-2-pentenoyl-CoA; (S)-5-Oxo-2,5-dihydrofuran-2-acetate; 3,4-Didehydroadipyl-CoA; 3,4-Didehydroadipyl-CoA semialdehyde; 2,3-Epoxy-2,3-dihydrobenzoyl-CoA; 2,6-Dihydroxybenzoate; cis-4-Hydroxycyclohexane-1-carboxylate; 4-Oxocyclohex-2-ene-1-carboxylate; 4-Oxocyclohex-2,5-dienecarboxylate

The pathway described above: Benzoate degradation - Ferrigenium kumadai
KEGG pathway fku00362
Class: Metabolism > Xenobiotics biodegradation and metabolism

Related pathways:
  Glycolysis / Gluconeogenesis; Citrate cycle (TCA cycle); Tyrosine metabolism; Phenylalanine metabolism; Aminobenzoate degradation; Folate biosynthesis
